Biotin biosynthesis in Geobacillus kaustophilus HTA426

Class: Cofactor biosynthesis. Proteins placed by automatic annotation (unreviewed entries).

Sub-pathway: 7,8-diaminononanoate from 8-amino-7-oxononanoate (SAM route)
Step 1 of 1: adenosylmethionine--8-amino-7-oxononanoate transaminase (EC 2.6.1.62). Genes: bioA (GK3016, Q5KVI5)
  (8S)-8-amino-7-oxononanoate + S-adenosyl-L-methionine = S-adenosyl-4-methylsulfanyl-2-oxobutanoate + (7R,8S)-7,8-diammoniononanoate [RHEA:16861]
